A KEGG organism pathway
Organism: Paracoccus suum (Prokaryotes > Bacteria > Alphaproteobacteria > Paracoccus)
Genes are placed on KEGG's reference pathway by orthology. The organism may not use every step.
Only part of this genome's gene assignments is listed here.

Reactions
L-Glutamate => L-Glutamyl 5-phosphate. ATP + L-Glutamate <=> ADP + L-Glutamyl 5-phosphate (R00239, EC 2.7.2.11). Catalysed by glutamate 5-kinase: DRW48_12570.
L-Glutamyl 5-phosphate => L-Glutamate 5-semialdehyde. L-Glutamate 5-semialdehyde + Orthophosphate + NADP+ <=> L-Glutamyl 5-phosphate + NADPH + H+ (R03313, EC 1.2.1.41). Catalysed by glutamate-5-semialdehyde dehydrogenase: DRW48_12195.

This pathway is Carbapenem biosynthesis - Paracoccus suum.
KEGG pathway pars00332
Class: Metabolism > Biosynthesis of other secondary metabolites
